XMP biosynthesis via salvage pathway in Falseniella ignava CCUG 37419

Class: Purine metabolism. Proteins placed by automatic annotation (unreviewed entries).

Sub-pathway: XMP from xanthine
Step 1 of 1: xanthine phosphoribosyltransferase (EC 2.4.2.22). Genes: xpt (HMPREF9707_01397, K1MC78)
  XMP + diphosphate = xanthine + 5-phospho-alpha-D-ribose 1-diphosphate [RHEA:10800]
